Lysosome - Rhodococcus pseudokoreensis
KEGG pathway rpsk04142
Organism: Rhodococcus pseudokoreensis (Prokaryotes > Bacteria > Actinomycetota > Rhodococcus)
Derived from the reference map by orthology, which does not show that the pathway is active here.
Class: Cellular Processes > Transport and catabolism

Lysosomes are membrane-delimited organelles in animal cells serving as the cell's main digestive compartment to which all sorts of macromolecules are delivered for degradation. They contain more than 40 hydrolases in an acidic environment (pH of about 5). After synthesis in the ER, lysosomal enzymes are decorated with mannose-6-phosphate residues, which are recognized by mannose-6-phosphate receptors in the trans-Golgi network. They are packaged into clathrin-coated vesicles and are transported to late endosomes. Substances for digestion are acquired by the lysosomes via a series of processes including endocytosis, phagocytosis, and autophagy.

Genes
- JWS13_20065: formylglycine-generating enzyme family protein [K13444; EC 1.8.3.7]
- JWS13_21650: formylglycine-generating enzyme family protein [K13444; EC 1.8.3.7]
- JWS13_12930: glycosyl hydrolase [K01192; EC 3.2.1.25]
